Organism: Herbinix luporum SD1D, genome GCF_900070325.1 (Clostridia); 10 of 11 orthologous groups of one pathway present.

- IlvA, Threonine deaminase (COG1171; EC 4.3.1.19): SD1D_RS05505 (WP_087758789.1, 405 aa)
  L-threonine = 2-oxobutanoate + NH4(+)
- IlvB, Acetolactate synthase large subunit (COG0028; EC 2.2.1.6): SD1D_RS09265 (WP_087758885.1, 561 aa)
  2 pyruvate + H(+) = (2S)-2-acetolactate + CO2
- IlvH, Acetolactate synthase small subunit (COG0440; EC 2.2.1.6): SD1D_RS03095 (WP_058257564.1, 169 aa)
  2 pyruvate + H(+) = (2S)-2-acetolactate + CO2
- IlvC, Ketol-acid reductoisomerase (COG0059; EC 1.1.1.86): SD1D_RS03100 (WP_058257565.1, 336 aa)
  (1) (2R)-2,3-dihydroxy-3-methylbutanoate + NADP(+) = (2S)-2-acetolactate + NADPH + H(+). (2) (2R,3R)-2,3-dihydroxy-3-methylpentanoate + NADP(+) = (S)-2-ethyl-2-hydroxy-3-oxobutanoate + NADPH + H(+)
- IlvD, Dihydroxyacid dehydratase (COG0129; EC 4.2.1.9): SD1D_RS09270 (WP_058258651.1, 557 aa)
  (2R)-2,3-dihydroxy-3-methylbutanoate = 3-methyl-2-oxobutanoate + H2O
- LeuA, Isopropylmalate synthase (COG0119; EC 2.3.3.13): SD1D_RS03615 (WP_058259183.1, 462 aa), SD1D_RS10210 (WP_058258820.1, 556 aa)
  3-methyl-2-oxobutanoate + acetyl-CoA + H2O = (2S)-2-isopropylmalate + CoA + H(+)
- LeuC, 3-isopropylmalate dehydratase large subunit (COG0065; EC 4.2.1.33): SD1D_RS09315 (WP_058258658.1, 421 aa)
  (2R,3S)-3-isopropylmalate = (2S)-2-isopropylmalate
- LeuD, 3-isopropylmalate dehydratase small subunit (COG0066; EC 4.2.1.33): SD1D_RS09310 (WP_058258657.1, 161 aa)
  (2R,3S)-3-isopropylmalate = (2S)-2-isopropylmalate
- IlvE, Branched-chain amino acid aminotransferase (COG0115; EC 2.6.1.42): SD1D_RS02275 (WP_058257422.1, 356 aa)
  L-leucine + 2-oxoglutarate = 4-methyl-2-oxopentanoate + L-glutamate
- AspB, Alanine aminotransferase (COG0436; EC 2.6.1.2): SD1D_RS00990 (WP_058257200.1, 386 aa), SD1D_RS05335 (WP_058257971.1, 399 aa), SD1D_RS10105 (WP_058258801.1, 395 aa)
  L-alanine + 2-oxoglutarate = pyruvate + L-glutamate
Not found in this genome: TyrB (COG1448)

Pathway or system: Isoleucine, leucine, valine biosynthesis.
